MapMan bin: Chromatin organisation > chromatin structure > DNA bridging
Species: Oryza sativa Japonica Group
Database: MapMan bin assignment (MapMan store resource 541)
Identifier: 12.1.2
Parent bin: Chromatin organisation > chromatin structure
Child terms with annotated genes: Chromatin organisation > chromatin structure > DNA bridging > linker histone (H1) (3)

Chromatin organisation > chromatin structure > DNA bridging > linker histone (H1) (3):
- LOC4335314 (histone H1)
- LOC4340005 (histone H1)
- LOC4342583 (histone H1)
